Organism: Methylovorus glucosotrophus SIP3-4. Proteins placed by automatic annotation (unreviewed entries).

Sub-pathway: (S)-dihydroorotate from bicarbonate
Step 1 of 3: carbamoyl-phosphate synthase (glutamine-hydrolyzing) (EC 6.3.5.5); glutaminase (EC 3.5.1.2). Genes: carA (Msip34_1879, C6X6X8)
  hydrogencarbonate + L-glutamine + 2 ATP + H2O = carbamoyl phosphate + L-glutamate + 2 ADP + phosphate + 2 H(+) [RHEA:18633]
  L-glutamine + H2O = L-glutamate + NH4(+) [RHEA:15889]
Step 1 of 3: carbamoyl-phosphate synthase (glutamine-hydrolyzing) (EC 6.3.5.5); carbamoyl-phosphate synthase (ammonia) (EC 6.3.4.16). Genes: carB (Msip34_1878, C6X6X7)
  hydrogencarbonate + L-glutamine + 2 ATP + H2O = carbamoyl phosphate + L-glutamate + 2 ADP + phosphate + 2 H(+) [RHEA:18633]
  hydrogencarbonate + NH4(+) + 2 ATP = carbamoyl phosphate + 2 ADP + phosphate + 2 H(+) [RHEA:18029]
Step 2 of 3: aspartate carbamoyltransferase (EC 2.1.3.2). Genes: pyrB (Msip34_0627, C6X9Q5)
  carbamoyl phosphate + L-aspartate = N-carbamoyl-L-aspartate + phosphate + H(+) [RHEA:20013]
Step 3 of 3: dihydroorotase (EC 3.5.2.3). Genes: pyrC (Msip34_2309, C6XA10)
  (S)-dihydroorotate + H2O = N-carbamoyl-L-aspartate + H(+) [RHEA:24296]

Sub-pathway: orotate from (S)-dihydroorotate (quinone route)
Step 1 of 1: dihydroorotate dehydrogenase (quinone) (EC 1.3.5.2). Genes: pyrD (Msip34_2240, C6X9U1)
  (S)-dihydroorotate + a quinone = orotate + a quinol [RHEA:30187]

Sub-pathway: UMP from orotate
Step 1 of 2: orotate phosphoribosyltransferase (EC 2.4.2.10). Genes: pyrE (Msip34_2528, C6XAZ5)
  orotidine 5'-phosphate + diphosphate = orotate + 5-phospho-alpha-D-ribose 1-diphosphate [RHEA:10380]
Step 2 of 2: orotidine-5'-phosphate decarboxylase (EC 4.1.1.23). Genes: pyrF (Msip34_1100, C6XCS2)
  orotidine 5'-phosphate + H(+) = UMP + CO2 [RHEA:11596]

Pathway: UMP biosynthesis via de novo pathway (pyrimidine metabolism) in Methylovorus glucosotrophus SIP3-4.
